N(7)-methylguanine-tRNA biosynthesis in Pseudohaliea rubra DSM 19751

Class: tRNA modification. Proteins placed by automatic annotation (unreviewed entries).

Member: tRNA (guanine(46)-N(7))-methyltransferase (EC 2.1.1.33). Genes: trmB (HRUBRA_01225, A0A095XWY7)
  guanosine(46) in tRNA + S-adenosyl-L-methionine = N(7)-methylguanosine(46) in tRNA + S-adenosyl-L-homocysteine [RHEA:42708]
